Phospholipid metabolism in Jannaschia aquimarina

Class: Lipid metabolism. Proteins placed by automatic annotation (unreviewed entries).

Member: acyl phosphate:glycerol-3-phosphate acyltransferase (EC 2.3.1.275). Genes: plsY (jaqu_11430, A0A0D1EJE3)
  an acyl phosphate + sn-glycerol 3-phosphate = a 1-acyl-sn-glycero-3-phosphate + phosphate [RHEA:34075]
Member: phosphate acyltransferase (EC 2.3.1.274). Genes: plsX (jaqu_04910, A0A0D1CSN5)
  a fatty acyl-[ACP] + phosphate = an acyl phosphate + holo-[ACP] [RHEA:42292]
